miR-targeted genes in muscle cell
Sus scrofa pathway, WikiPathways WP2005
This pathway was inferred from Homo sapiens pathway WP2005.gpml (WP2005_r135702) with a 90.0% conversion rate.
Classified as: microRNA pathway; muscle cell

This cataloge pathway was created using the database from "http://diana.cslab.ece.ntua.gr/tarbase/" with exclusions based on evidance type. This pathway only incldes miR targeted genes expressed in Muscle cells. This pathway is meant for data mapping.

Steps of the pathway (the order is not curated; it follows the arrows of the diagram):
1. (ssc-mir-16-2 (MIR16-2), ssc-mir-16-1 (MIR16-1)) -> (ZNF622, ARHGDIA, CACNA2D1, EGFR, PANX1, FNDC3B, PPIF, HYAL3, CHORDC1, TMEM109, BCL2, SHOC2, KPNA3, HBXIP (LAMTOR5), SPTLC1, TXN2, HMOX1, PSAT1, IFRD1, GALNT7, UBE4A, NAA15, GPAM, TPM3, SNX15, EIF4E, GSTM4, GFM1, ATG9A, PISD, RFT1, SRPRB, PHLDB2, SEC24A, PLK1, SLC38A1, LAMTOR3, PAFAH1B2, GNL3L, SLC38A5, TMEM43, LAMC1, IPO4, FGF2, ABHD10, GFPT1, SLC12A2, NOTCH2, MRPL20, IGF2R, CDK5RAP1, ACP2, RTN4, NAPG, ITGA2, LUZP1, CA12, RARS1, TPPP3, RAB30)
2. (ssc-mir-1 (MIR1), MIR1-2) -> (PICALM, DHX15, WDFY1, NELFCD, POLA2, EHMT1, MTHFD2, SH3BGRL3, NRP1, KCNQ1, ASH2L, SYNE1, PTPRF, ATP6V0A1, GAK, TPM3, RFT1, ITGB4, NOTCH2, TPM4, CPOX, GJA1, SRSF9, PDLIM7, HACD3, G6PD, UHRF1, MET, TPM2, GPD2, PTBP2, DNAJB1, CSRP1, MOV10, THBS1, TPM1, HDAC4, SFXN1, AP3D1, LRP1, CORO1C, WDR11, MRC2, EHMT2, CAND1, ARID1A, SSNA1, ANP32B, PWP1, LRRC8A, YWHAQ, PTMA, SNX6, AP3B1, COIL, KIAA1618, CDCP1, SLC25A1, CTSC, EGFR, PPIB, ADAR, ANPEP, AXL, ARCN1, GNPNAT1, ARF4)
3. (ssc-mir-101-2 (MIR101-2), ssc-mir-101-1 (MIR101-1)) -> EZH2
4. ssc-mir-125a (MIR125A) -> (ERBB2, ERBB3)
5. ssc-mir-155 (MIR155) -> (GNA13, FMNL2, CBFB, RAB6A, ATP6V1C1, PDLIM5, CTNNB1, NT5E, UBE2J1, RAI14, MYO10, SDCBP, CLDN1, AMIGO2, TXNRD1, HSD17B12, CYP51A1, METTL7A, TM6SF1, BRPF3, CUL4B, WDFY1, PTPRJ, SYNE2, HSDL1, RAB27B, SNAP29, FAR1, PDE3A, RAB34, MYO1E, DNAJB1, TP53INP1, PICALM, ANKFY1, POLE4, BET1, LCLAT1, BACH1, TBCA, LPL, SYPL1, RCN2, MET, CEBPB, PRKCI, DSG2, MPZL1, PODXL, TRAM1, PKN2, MATR3, SCAMP1, CDK5RAP3, SH3BP4, RHEB, DHX40)
6. MIR141 -> CLOCK
7. ssc-mir-30a (MIR30A) -> (TMED10, CPNE8, SLC4A7, ANPEP, STX7, NAPG, SYPL1, SLC7A11, TMEM87A, NCL (NUCLEOLIN), MBNL1, TICAM2, UAP1, TMED2, CBFB, NT5E, ATP2A2, SEC62, DOCK7, LMNB2, TNFRSF10B, CHD1, RAD23B, GPD2, RAB27B, PTPA, SLC12A4, PPP3CA, SEC23A, CDCP1, NUCB1, NCEH1, POGLUT3, PAFAH1B2, ELMOD2, RBMS1, FRG1, STRN, PGM1 (EFCAB7), MET, GALNT1, TNFAIP2, NUFIP2, SLC38A1, GALNT7, TMEM41B, SLC9A3R2 (NHERF2), LTN1, P4HA2, IFRD1, SLC4A10, TMED3, MYO10, CNOT9, WNT5A, ATRX, SLC38A2, ITGA2, TMED7)
8. (ssc-mir-181b-1 (MIR181B-1), ssc-mir-181b-2 (MIR181B-2)) -> (VSNL1, GRIA2)
9. ssc-mir-206 (MIR206) -> (ESR1, FSTL1, GJA1)
10. MIRLET7B -> (SCYL1, TPM2, GAK, SLC25A32, CIAO2A, IFRD1, SLC38A1, SPRYD4, RDH10, SYPL1, SLC25A24, ATAD3B, IGF2BP1, THBS1, COIL)
11. (ssc-let-7c (MIRLET7C), ssc-let-7a-2 (MIRLET7A-2), ssc-let-7a-1 (MIRLET7A-1), MIRLET7A3, MIRLET7B, ssc-let-7d (MIRLET7D), ssc-let-7e (MIRLET7E), ssc-let-7f-2 (MIRLET7F-2), ssc-let-7f-1 (MIRLET7F-1), MIRLET7G) -> (CAPG, SNAP23, SPRYD4, RDH10, RHOG, IFRD1, SPCS3, CARHSP1, IGF2BP1, NEDD4, HMGA1, TTC9C, PXDN, MARS2, FNDC3A, GEMIN7, POLD2, ANAPC1, VPS39, GRPEL2, CALCOCO2, UHRF1, AARSD1, IPO4, KRAS, TYMS, PGRMC1, ATAD3B, SLC25A24, MTRR, SLC25A13, NXN, DOCK5, COMMD9, CSDE1, SLC1A4, ATP6V0A1, FADS2, CHMP2A, PPP1R7, CDKAL1, SLC25A32, THBS1, POLR2C, SCYL1, MRPS24, CIAO2A, CDIPT, CSNK1D)
12. ssc-mir-23a (MIR23A) -> CXCL12
13. ssc-mir-29c (MIR29C) -> (SPARC, SRSF10, COL1A2, COL3A1, TDG, COL1A1, LAMC1, DNMT3A)
14. ssc-mir-23b (MIR23B) -> NOTCH1
15. ssc-mir-143 (MIR143) -> (MAPK12, MAPK7)
16. MIR106A -> (CDKN1A, RB1, ARID4B, HIPK3, MYLIP)
17. (ssc-mir-129b (MIR129B), MIR129A) -> (CAMTA1, EIF2C3)
18. MIR20A -> TGFBR2
19. (ssc-mir-199a-2 (MIR199A-2), MIR199A-1) -> MET
20. (ssc-mir-24-2 (MIR24-2), MIR24-2) -> (MAPK14, ACVR1B, NOTCH1)
21. ssc-mir-30a (MIR30A) -> (CCN1, WDR82, VEZT, THBS1, SLC7A6, CDK6)
22. ssc-mir-145 (MIR145) -> IRS1
23. MIR20B -> (ARID4B, CDKN1A, HIPK3, MYLIP)
24. MIR199B -> LAMC2
25. (ssc-mir-130a (MIR130A), MIR130B) -> CSF1
26. MIR106B -> CDKN1A
27. (MIR26A1, ssc-mir-26a (MIR26A)) -> EZH2
28. (MIR15A, ssc-mir-15b (MIR15B)) -> (BCL2, DMTF1)
29. MIR19B2 -> (HIPK3, MYLIP)
30. (ssc-let-7a-2 (MIRLET7A-2), ssc-let-7a-1 (MIRLET7A-1), MIRLET7A3) -> (NF2, CCND1, MTPN)
31. ssc-mir-107 (MIR107) -> (BACE1, NFIA)
32. (MIR34A, MIR34B, ssc-mir-34c-1 (MIR34C-1)) -> NOTCH1
33. (ssc-mir-133b (MIR133B), MIR133A-2, ssc-mir-133a-1 (MIR133A-1)) -> (PTBP2, SRF, ERG)
34. ssc-mir-21 (MIR21) -> (TPM1, PDCD4)
35. MIR27B -> (NOTCH1, CYP1B1)
36. ssc-mir-15b (MIR15B) -> BCL2
37. ssc-mir-1 (MIR1) -> G6PD
38. MIR122 -> CCNG1
39. MIR34A -> (E2F3, CCND1, CDK6)
40. ssc-mir-221 (MIR221) -> (CDKN1B, KIT)
41. ssc-mir-29a (MIR29A) -> (DNMT3A, BACE1)
42. MIRLET7G -> IGF2BP1
43. ssc-mir-17 (MIR17) -> (E2F1, NCOA3, CDKN1A)
44. (MIR20A, MIR20B) -> E2F1
45. (MIR133A-2, ssc-mir-133a-1 (MIR133A-1)) -> PKM2
46. (MIR124-1, ssc-mir-124a-1 (MIR124A-1), MIR124-3) -> (CD164, MTPN, ACAA2, MAPK14, MAGT1, RAVER2, ATP6V0E, RDH10, LAMC1, SERP1)
47. MIR372 -> CDKN1A
48. ssc-mir-222 (MIR222) -> (KIT, CDKN1B)
49. (ssc-mir-29b-1 (MIR29B-1), ssc-mir-29b-2 (MIR29B-2)) -> (MCL1, DNMT3A)
50. MIR200A -> ZEB1
51. ssc-mir-133b (MIR133B) -> PKM2
52. ssc-mir-92a-2 (MIR92A-2) -> (MYLIP, HIPK3)
53. ssc-mir-375 (MIR375) -> (ADIPOR2, C1QBP, MTPN, USP1)
54. ssc-mir-223 (MIR223) -> NFIA
55. MIR200B -> ZEB1
56. ssc-mir-29b-1 (MIR29B-1) -> BACE1
57. MIR140 -> HDAC4
58. (MIR9-1, MIR9-2, MIR9-3) -> BACE1
59. MIR200C -> ZEB1
60. ssc-mir-378-1 (MIR378-1) -> TUSC2 / Fus1 , Fusion
61. (ssc-mir-23a (MIR23A), ssc-mir-23b (MIR23B)) -> HES1
62. MIR520H -> ABCG2 (ABCG2A)

Gene products (393): GNA13, TMED10, CAPG, CPNE8, SLC4A7, PICALM, ANPEP, MAPK12, ZNF622, ARHGDIA, SNAP23, CACNA2D1, FMNL2, SPRYD4, EGFR, STX7, DHX15, PANX1, NAPG, RDH10, SYPL1, WDFY1, NELFCD, CD164, MET, POLA2, BACE1, FNDC3B, CBFB, RAB6A, SCYL1, KIT, PPIF, SLC7A11, E2F3, ATP6V1C1, TMEM87A, NUCLEOLIN, HDAC4, RHOG, SPARC, MCL1, ARID4B, IFRD1, EHMT1, PDLIM5, CTNNB1, SRSF10, SPCS3, IRS1, MBNL1, TICAM2, MTHFD2, NT5E, SH3BGRL3, HYAL3, UAP1, TMED2, CARHSP1, CHORDC1, NRP1, ESR1, KCNQ1, UBE2J1, IGF2BP1, TPM2, ADIPOR2, RAI14, TMEM109, CCN1, ASH2L, ATP2A2, MAPK14, SEC62, MYO10, COL1A2, DOCK7, BCL2, SYNE1, CDKN1B, NEDD4, SHOC2, PTPRF, ATP6V0A1, GAK, DNMT3A, HMGA1, ERBB2, SDCBP, CLDN1, LMNB2, TTC9C, PXDN, MTPN, TNFRSF10B, TPM3, RFT1, MARS2, ITGB4, FNDC3A, NOTCH2, TPM4, CPOX, GEMIN7, POLD2, CDKN1A, ANAPC1, PTBP2, KPNA3, NF2, CHD1, RAD23B, AMIGO2, GJA1, HIPK3, NFIA, TXNRD1, SLC25A32, COL3A1, GPD2, SRF, HSD17B12, SRSF9, CYP51A1, CLOCK, VSNL1, VPS39, RAB27B, CIAO2A, PDLIM7, NOTCH1, HACD3, GRPEL2, DMTF1, LAMC2, G6PD, CALCOCO2, PTPA, UHRF1, METTL7A, LAMTOR5, SPTLC1, TDG, ACAA2, SLC12A4, TXN2, HMOX1, AARSD1, WDR82, E2F1, PPP3CA, SLC38A1, TM6SF1, PSAT1, BRPF3, SEC23A, CDCP1, DNAJB1, CUL4B, CSRP1, GALNT7, PTPRJ, UBE4A, SYNE2, SLC25A24, MAPK7, HSDL1, MOV10, NAA15, NUCB1, VEZT, NCOA3, FSTL1, THBS1, ZEB1, C1QBP, GPAM, MYLIP, SNAP29, NCEH1, FAR1, ERG, POGLUT3, TPM1, SFXN1, IPO4, SNX15, MAGT1, EIF4E, AP3D1, GSTM4, LRP1, RAVER2, GFM1, CAMTA1, EZH2, PDE3A, PAFAH1B2, ATG9A, HES1, ELMOD2, CORO1C, PISD, RBMS1, RAB34, KRAS, WDR11, FRG1, ERBB3, MRC2, EHMT2, STRN, CAND1, EFCAB7, TYMS, PGRMC1, ARID1A, SRPRB, SSNA1, MYO1E, GALNT1, ANP32B, PHLDB2, PWP1, CSF1, MTRR, ACVR1B, LRRC8A, SEC24A, TNFAIP2, GRIA2, YWHAQ, NUFIP2, SLC25A13, ATP6V0E, PLK1, TP53INP1, NXN, RB1, TMEM41B, COL1A1, LAMTOR3, GNL3L, SLC38A5, PTMA, ANKFY1, DOCK5, POLE4, TMEM43, NHERF2, BET1, LAMC1, SLC7A6, LTN1, SNX6, AP3B1, COMMD9, CCND1, FGF2, LCLAT1, CSDE1, COIL, BACH1, SLC1A4, TBCA, SERP1, LPL, P4HA2, CDK6, ABHD10, SLC4A10, TMED3, SLC25A1, FADS2, ABCG2A, CNOT9, RCN2, GFPT1, CHMP2A, PPP1R7, SLC12A2, MRPL20, CEBPB, IGF2R, CTSC, CDKAL1, CDK5RAP1, POLR2C, CYP1B1, CXCL12, TGFBR2, PRKCI, PDCD4, DSG2, MRPS24, ACP2, MPZL1, RTN4, PODXL, PPIB, WNT5A, TRAM1, PKN2, ADAR, MATR3, USP1, ITGA2, CCNG1, LUZP1, CDIPT, AXL, SCAMP1, ATRX, SLC38A2, CA12, CDK5RAP3, ARCN1, CSNK1D, RARS1, TPPP3, SH3BP4, RAB30, GNPNAT1, RHEB, DHX40, ARF4, TMED7, MIRLET7A-2, MIRLET7A-1, MIRLET7G, MIRLET7C, MIRLET7D, MIRLET7E, MIRLET7F-2, MIRLET7F-1, MIR155, MIR16-2, MIR16-1, MIR1, MIR1-2, MIR30A, MIR101-2, MIR101-1, MIR106A, MIR106B, MIR107, MIR122, MIR124A-1, MIR124-3, MIR15B, MIR17, MIR133B, MIR125A, MIR129B, MIR129A, MIR130A, MIR130B, MIR133A-2, MIR133A-1, MIR140, MIR141, MIR143, MIR145, MIR15A, MIR181B-1, MIR181B-2, MIR199A-2, MIR199A-1, MIR199B, MIR20A, MIR200B, MIR21, MIR221, MIR222, MIR223, MIR23A, MIR23B, MIR206, MIR29B-1, MIR29B-2, MIR29A, MIR26A, MIR24-2, MIR27B, MIR29C, MIR34A, MIR34C-1, MIR375, MIR92A-2, MIR378-1, MIR9-1, MIR9-2, MIR9-3

References:
- Skoufos G et al. (2024) TarBase-v9.0 extends experimentally supported miRNA-gene interactions to cell-types and virally encoded miRNAs. Nucleic Acids Res. PMID 37986224